Organism: Paenirhodobacter hankyongi. Proteins placed by automatic annotation (unreviewed entries).

Sub-pathway: D-alanine from L-alanine
Step 1 of 1: alanine racemase (EC 5.1.1.1). Genes: alr (DYS74_03900, A0A421BTZ8)
  L-alanine = D-alanine [RHEA:20249]

Pathway: D-alanine biosynthesis (amino-acid biosynthesis) in Paenirhodobacter hankyongi.
